DNA replication in Thermopolyspora flexuosa

Class: Genetic information processing. Proteins placed by automatic annotation (unreviewed entries).

Member: ribonucleoside-diphosphate reductase (EC 1.17.4.1). Genes: FHX40_4917 (A0A543IQC2), FHX40_4916 (A0A543IQD6)
  a 2'-deoxyribonucleoside 5'-diphosphate + [thioredoxin]-disulfide + H2O = a ribonucleoside 5'-diphosphate + [thioredoxin]-dithiol [RHEA:23252]
